Organism: Effusibacillus dendaii skT53, genome GCF_015097055.1 (Bacilli); 3 of 3 orthologous groups of one pathway present.

- LipA, Lipoate synthase (COG0320; EC 2.8.1.8): skT53_RS04230 (WP_200759922.1, 302 aa)
  [[Fe-S] cluster scaffold protein carrying a second [4Fe-4S](2+) cluster] + N(6)-octanoyl-L-lysyl-[protein] + 2 oxidized [2Fe-2S]-[ferredoxin] + 2 S-adenosyl-L-methionine + 4 H(+) = [[Fe-S] cluster scaffold protein] + N(6)-[(R)-dihydrolipoyl]-L-lysyl-[protein] + 4 Fe(3+) + 2 hydrogen sulfide + 2 5'-deoxyadenosine + 2 L-methionine + 2 reduced [2Fe-2S]-[ferredoxin]
- LipB, Lipoate-protein ligase B (COG0321; EC 2.3.1.181): skT53_RS04225 (WP_226375328.1, 225 aa)
  octanoyl-[ACP] + L-lysyl-[protein] = N(6)-octanoyl-L-lysyl-[protein] + holo-[ACP] + H(+)
- LplA, Lipoate-protein ligase A (COG0095; EC 6.3.1.20): skT53_RS01805 (WP_200759507.1, 275 aa)
  L-lysyl-[lipoyl-carrier protein] + (R)-lipoate + ATP = N(6)-[(R)-lipoyl]-L-lysyl-[lipoyl-carrier protein] + AMP + diphosphate + H(+)

Pathway or system: Lipoate biosynthesis.
